Biosynthesis of various plant secondary metabolites - Methylobacter arcticus
KEGG pathway maac00999
Organism: Methylobacter arcticus (Prokaryotes > Bacteria > other Gammaproteobacteria > Methylobacter)
The steps and any description are KEGG's general ones. This genome's genes are matched to them by orthology.
Only part of this genome's gene assignments is listed here.
Class: Metabolism > Biosynthesis of other secondary metabolites

Reactions
- L-Methionine => S-Adenosyl-L-methionine. Orthophosphate + Diphosphate + S-Adenosyl-L-methionine <=> ATP + L-Methionine + H2O (R00177, EC 2.5.1.6). Catalysed by S-adenosylmethionine synthetase: metK (ABXJ76_17575).
